2008672.3 (emmamglass/ProbioticsAndWomensHealth): Galactose metabolism
Organism: Avrilella dinanensis
6 reactions and 5 genes.
The model file names no subsystems; reactions are grouped by the subsystem or pathway that their identifiers have in BiGG, VMH, KEGG or MetaCyc, so a group may be only a fragment of its pathway.
The model names genes by KEGG entries, such as este:HNV03_01610. These are probably homologs, not this organism's own genes.

1. 4-epimerase, EC 5.1.3.2
   UDP-glucose ⇌ UDP-galactose  (cytosol)
   Genes: este:HNV03_01610 or ebv:F0358_08125 or sac:SACOL0149

2. Galactose Oxidase, EC 1.1.3.9
   Galactose + H2O + O2 → D-Galactonate + H2O2 + H+  (cytosol)
   Genes: msd:MYSTI_05030

3. CTP:D-Tagatose 6-phosphate 1-phosphotransferase, EC 2.7.1.11
   D-Tagatose 6-phosphate + CTP ⇌ CDP + D-Tagatose 1,6-biphosphate + H+  (cytosol)
   Genes: fco:FCOL_06665

4. ITP:D-Tagatose 6-phosphate 1-phosphotransferase, EC 2.7.1.11
   ITP + D-Tagatose 6-phosphate ⇌ H+ + IDP + D-Tagatose 1,6-biphosphate  (cytosol)
   Genes: fco:FCOL_06665

5. UTP:D-Tagatose 6-phosphate 1-phosphotransferase, EC 2.7.1.11
   UTP + D-Tagatose 6-phosphate ⇌ UDP + H+ + D-Tagatose 1,6-biphosphate  (cytosol)
   Genes: fco:FCOL_06665

6. ATP:D-tagatose-6-phosphate 1-phosphotransferase, EC 2.7.1.11, 2.7.1.144, 2.7.1.56
   ATP + D-Tagatose 6-phosphate ⇌ ADP + H+ + D-Tagatose 1,6-biphosphate  (cytosol)
   Genes: fco:FCOL_06665

Genes: este:HNV03_01610, ebv:F0358_08125, sac:SACOL0149, msd:MYSTI_05030, fco:FCOL_06665